CTP biosynthesis via de novo pathway in Anaerosphaera aminiphila DSM 21120

Class: Pyrimidine metabolism. Proteins placed by automatic annotation (unreviewed entries).

Sub-pathway: UDP from UMP (UMPK route)
Step 1 of 1: UMP kinase (EC 2.7.4.22). Genes: pyrH (SAMN02745245_00131, A0A1M5P058)
  UMP + ATP = UDP + ADP [RHEA:24400]

Sub-pathway: CTP from UDP
Step 2 of 2: CTP synthase (glutamine hydrolyzing) (EC 6.3.4.2). Genes: pyrG (SAMN02745245_01538, A0A1M5TR26)
  UTP + L-glutamine + ATP + H2O = CTP + L-glutamate + ADP + phosphate + 2 H(+) [RHEA:26426]
  L-glutamine + H2O = L-glutamate + NH4(+) [RHEA:15889]
  UTP + NH4(+) + ATP = CTP + ADP + phosphate + 2 H(+) [RHEA:16597]
